# Spag11b
Organism: Mus musculus (translated from human by orthology)
Modification: phosphorylation
Evidence: text mining, prediction, high-throughput screens or automatic expansion of pathway diagrams; not curated as such by hand; the effect may be indirect
Protein name: Sperm-associated antigen 11B

Proteins and sites reported downstream:
1. Aqp2: Ser269 [REACH; PMID 29186911]
2. Ctnnb1: Ser675 [REACH; PMID 23016862]
3. Hspb1: Ser86 [Sparser; PMID 26535079]